MapMan bin: Chromatin organisation > post-translational histone modification > histone phosphorylation > protein kinase (Haspin)
Species: Beta vulgaris subsp. vulgaris
Database: MapMan bin assignment (MapMan store resource 534)
Identifier: 12.3.3.3
Parent bin: Chromatin organisation > post-translational histone modification > histone phosphorylation

Genes assigned to this bin (1):
- bv4_079570_xazj
